Pyridoxine 5'-phosphate biosynthesis in Ectothiorhodospira haloalkaliphila

Class: Cofactor biosynthesis. Proteins placed by automatic annotation (unreviewed entries).

Sub-pathway: pyridoxine 5'-phosphate from D-erythrose 4-phosphate
Step 3 of 5: phosphoserine transaminase (EC 2.6.1.52). Genes: serC (M911_08300, W8L5M6)
  O-phospho-L-serine + 2-oxoglutarate = 3-phosphooxypyruvate + L-glutamate [RHEA:14329]
  4-(phosphooxy)-L-threonine + 2-oxoglutarate = (R)-3-hydroxy-2-oxo-4-phosphooxybutanoate + L-glutamate [RHEA:16573]
Step 4 of 5: 4-hydroxythreonine-4-phosphate dehydrogenase (EC 1.1.1.262). Genes: pdxA (M911_03325, W8KS11)
  4-(phosphooxy)-L-threonine + NAD(+) = 3-amino-2-oxopropyl phosphate + CO2 + NADH [RHEA:32275]
Step 5 of 5: pyridoxine 5'-phosphate synthase (EC 2.6.99.2). Genes: pdxJ (M911_05245, W8KSZ4)
  3-amino-2-oxopropyl phosphate + 1-deoxy-D-xylulose 5-phosphate = pyridoxine 5'-phosphate + phosphate + 2 H2O + H(+) [RHEA:15265]
